# Farsb
Organism: Rattus norvegicus (translated from human by orthology)
Identifier: Q68FT7

Regulation collected from pathway and interaction resources:
1. Foxp3 regulates transcription of Farsb [HTRIdb; PMID 20554955]
2. Qrich1 induces transcription of Farsb [SIGNOR; PMID 33384352]
3. Binding partners, no direction known: Syce2 [DIP, HINT, HuRI, IntAct; PMID 20223217, 33961781, 28514442, 32296183]